# Fatty acid biosynthesis - Lawsonia intracellularis N343
KEGG pathway lir00061
Organism: Lawsonia intracellularis N343 (Prokaryotes > Bacteria > Thermodesulfobacteriota > Lawsonia)
Derived from the reference map by orthology, which does not show that the pathway is active here.
Class: Metabolism > Lipid metabolism

Fatty acid biosynthesis, elongation (module M00083, complete in this genome):
1. Acetyl-[acyl-carrier protein] + Malonyl-[acyl-carrier protein] => Acetoacetyl-[acp]. Acetyl-[acyl-carrier protein] + Malonyl-[acyl-carrier protein] <=> Acetoacetyl-[acp] + CO2 + Acyl-carrier protein (R04355, EC 2.3.1.179). Catalysed by 3-oxoacyl-[acyl-carrier-protein] synthase II: LAW_00160.
2. Acetoacetyl-[acp] <=> (3R)-3-Hydroxybutanoyl-[acyl-carrier protein]. (3R)-3-Hydroxybutanoyl-[acyl-carrier protein] + NADP+ <=> Acetoacetyl-[acp] + NADPH + H+ (R04533, EC 1.1.1.100). Catalysed by 3-oxoacyl-[acyl-carrier protein] reductase: fabG (LAW_00162), LAW_00435.
3. (3R)-3-Hydroxybutanoyl-[acyl-carrier protein] <=> But-2-enoyl-[acyl-carrier protein]. (3R)-3-Hydroxybutanoyl-[acyl-carrier protein] <=> But-2-enoyl-[acyl-carrier protein] + H2O (R04428, EC 4.2.1.59). Catalysed by 3-hydroxyacyl-[acyl-carrier-protein] dehydratase: fabZ (LAW_01058).
4. But-2-enoyl-[acyl-carrier protein] <=> Butyryl-[acp]. Butyryl-[acp] + NAD+ <=> But-2-enoyl-[acyl-carrier protein] + NADH + H+ (R04429, EC 1.3.1.9). Catalysed by enoyl-[acyl-carrier protein] reductase I: fabI (LAW_00363). Alternatively: Butyryl-[acp] + NADP+ <=> But-2-enoyl-[acyl-carrier protein] + NADPH + H+ (R04430, EC 1.3.1.10). Catalysed by enoyl-[acyl-carrier protein] reductase I: fabI.
5. Butyryl-[acp] + Malonyl-[acyl-carrier protein] => 3-Oxohexanoyl-[acp]. Butyryl-[acp] + Malonyl-[acyl-carrier protein] <=> 3-Oxohexanoyl-[acp] + CO2 + Acyl-carrier protein (R04952, EC 2.3.1.179). Catalysed by 3-oxoacyl-[acyl-carrier-protein] synthase II: LAW_00160.
6. 3-Oxohexanoyl-[acp] <=> (3R)-3-Hydroxyhexanoyl-[acyl-carrier protein]. (3R)-3-Hydroxyhexanoyl-[acyl-carrier protein] + NADP+ <=> 3-Oxohexanoyl-[acp] + NADPH + H+ (R04953, EC 1.1.1.100). Catalysed by 3-oxoacyl-[acyl-carrier protein] reductase: fabG, LAW_00435.
7. (3R)-3-Hydroxyhexanoyl-[acyl-carrier protein] <=> trans-Hex-2-enoyl-[acp]. (3R)-3-Hydroxyhexanoyl-[acyl-carrier protein] <=> trans-Hex-2-enoyl-[acp] + H2O (R04954, EC 4.2.1.59). Catalysed by 3-hydroxyacyl-[acyl-carrier-protein] dehydratase: fabZ.
8. trans-Hex-2-enoyl-[acp] <=> Hexanoyl-[acp]. Hexanoyl-[acp] + NAD+ <=> trans-Hex-2-enoyl-[acp] + NADH + H+ (R04955, EC 1.3.1.9). Catalysed by enoyl-[acyl-carrier protein] reductase I: fabI. Alternatively: Hexanoyl-[acp] + NADP+ <=> trans-Hex-2-enoyl-[acp] + NADPH + H+ (R04956, EC 1.3.1.10). Catalysed by enoyl-[acyl-carrier protein] reductase I: fabI.
9. Hexanoyl-[acp] + Malonyl-[acyl-carrier protein] => 3-Oxooctanoyl-[acp]. Hexanoyl-[acp] + Malonyl-[acyl-carrier protein] <=> 3-Oxooctanoyl-[acp] + CO2 + Acyl-carrier protein (R04957, EC 2.3.1.179). Catalysed by 3-oxoacyl-[acyl-carrier-protein] synthase II: LAW_00160.
10. 3-Oxooctanoyl-[acp] <=> (3R)-3-Hydroxyoctanoyl-[acyl-carrier protein]. (3R)-3-Hydroxyoctanoyl-[acyl-carrier protein] + NADP+ <=> 3-Oxooctanoyl-[acp] + NADPH + H+ (R04536, EC 1.1.1.100). Catalysed by 3-oxoacyl-[acyl-carrier protein] reductase: fabG, LAW_00435.
11. (3R)-3-Hydroxyoctanoyl-[acyl-carrier protein] <=> trans-Oct-2-enoyl-[acp]. (3R)-3-Hydroxyoctanoyl-[acyl-carrier protein] <=> trans-Oct-2-enoyl-[acp] + H2O (R04537, EC 4.2.1.59). Catalysed by 3-hydroxyacyl-[acyl-carrier-protein] dehydratase: fabZ.
12. trans-Oct-2-enoyl-[acp] <=> Octanoyl-[acp]. Octanoyl-[acp] + NAD+ <=> trans-Oct-2-enoyl-[acp] + NADH + H+ (R04958, EC 1.3.1.9). Catalysed by enoyl-[acyl-carrier protein] reductase I: fabI. Alternatively: Octanoyl-[acp] + NADP+ <=> trans-Oct-2-enoyl-[acp] + NADPH + H+ (R04959, EC 1.3.1.10). Catalysed by enoyl-[acyl-carrier protein] reductase I: fabI.
13. Octanoyl-[acp] + Malonyl-[acyl-carrier protein] => 3-Oxodecanoyl-[acp]. Octanoyl-[acp] + Malonyl-[acyl-carrier protein] <=> 3-Oxodecanoyl-[acp] + CO2 + Acyl-carrier protein (R04960, EC 2.3.1.179). Catalysed by 3-oxoacyl-[acyl-carrier-protein] synthase II: LAW_00160.
14. 3-Oxodecanoyl-[acp] <=> (3R)-3-Hydroxydecanoyl-[acyl-carrier protein]. (3R)-3-Hydroxydecanoyl-[acyl-carrier protein] + NADP+ <=> 3-Oxodecanoyl-[acp] + NADPH (R04534, EC 1.1.1.100). Catalysed by 3-oxoacyl-[acyl-carrier protein] reductase: fabG, LAW_00435.
15. (3R)-3-Hydroxydecanoyl-[acyl-carrier protein] <=> trans-Dec-2-enoyl-[acp]. (3R)-3-Hydroxydecanoyl-[acyl-carrier protein] <=> trans-Dec-2-enoyl-[acp] + H2O (R04535, EC 4.2.1.59). Catalysed by 3-hydroxyacyl-[acyl-carrier-protein] dehydratase: fabZ.
16. trans-Dec-2-enoyl-[acp] <=> Decanoyl-[acp]. Decanoyl-[acp] + NAD+ <=> trans-Dec-2-enoyl-[acp] + NADH + H+ (R04961, EC 1.3.1.9). Catalysed by enoyl-[acyl-carrier protein] reductase I: fabI. Alternatively: Decanoyl-[acp] + NADP+ <=> trans-Dec-2-enoyl-[acp] + NADPH + H+ (R04962, EC 1.3.1.10). Catalysed by enoyl-[acyl-carrier protein] reductase I: fabI.
17. Decanoyl-[acp] + Malonyl-[acyl-carrier protein] => 3-Oxododecanoyl-[acp]. Decanoyl-[acp] + Malonyl-[acyl-carrier protein] <=> 3-Oxododecanoyl-[acp] + CO2 + Acyl-carrier protein (R04963, EC 2.3.1.179). Catalysed by 3-oxoacyl-[acyl-carrier-protein] synthase II: LAW_00160.
18. 3-Oxododecanoyl-[acp] <=> (3R)-3-Hydroxydodecanoyl-[acyl-carrier protein]. (3R)-3-Hydroxydodecanoyl-[acyl-carrier protein] + NADP+ <=> 3-Oxododecanoyl-[acp] + NADPH + H+ (R04964, EC 1.1.1.100). Catalysed by 3-oxoacyl-[acyl-carrier protein] reductase: fabG, LAW_00435.
19. (3R)-3-Hydroxydodecanoyl-[acyl-carrier protein] <=> trans-Dodec-2-enoyl-[acp]. (3R)-3-Hydroxydodecanoyl-[acyl-carrier protein] <=> trans-Dodec-2-enoyl-[acp] + H2O (R04965, EC 4.2.1.59). Catalysed by 3-hydroxyacyl-[acyl-carrier-protein] dehydratase: fabZ.
20. trans-Dodec-2-enoyl-[acp] <=> Dodecanoyl-[acyl-carrier protein]. Dodecanoyl-[acyl-carrier protein] + NAD+ <=> trans-Dodec-2-enoyl-[acp] + NADH + H+ (R04724, EC 1.3.1.9). Catalysed by enoyl-[acyl-carrier protein] reductase I: fabI. Alternatively: Dodecanoyl-[acyl-carrier protein] + NADP+ <=> trans-Dodec-2-enoyl-[acp] + NADPH + H+ (R04725, EC 1.3.1.10). Catalysed by enoyl-[acyl-carrier protein] reductase I: fabI.
21. Dodecanoyl-[acyl-carrier protein] + Malonyl-[acyl-carrier protein] => 3-Oxotetradecanoyl-[acp]. Dodecanoyl-[acyl-carrier protein] + Malonyl-[acyl-carrier protein] <=> 3-Oxotetradecanoyl-[acp] + CO2 + Acyl-carrier protein (R04726, EC 2.3.1.179). Catalysed by 3-oxoacyl-[acyl-carrier-protein] synthase II: LAW_00160.
22. 3-Oxotetradecanoyl-[acp] <=> (3R)-3-Hydroxytetradecanoyl-[acyl-carrier protein]. (3R)-3-Hydroxytetradecanoyl-[acyl-carrier protein] + NADP+ <=> 3-Oxotetradecanoyl-[acp] + NADPH + H+ (R04566, EC 1.1.1.100). Catalysed by 3-oxoacyl-[acyl-carrier protein] reductase: fabG, LAW_00435.
23. (3R)-3-Hydroxytetradecanoyl-[acyl-carrier protein] <=> trans-Tetradec-2-enoyl-[acp]. (3R)-3-Hydroxytetradecanoyl-[acyl-carrier protein] <=> trans-Tetradec-2-enoyl-[acp] + H2O (R04568, EC 4.2.1.59). Catalysed by 3-hydroxyacyl-[acyl-carrier-protein] dehydratase: fabZ.
24. trans-Tetradec-2-enoyl-[acp] <=> Tetradecanoyl-[acp]. Tetradecanoyl-[acp] + NAD+ <=> trans-Tetradec-2-enoyl-[acp] + NADH + H+ (R04966, EC 1.3.1.9). Catalysed by enoyl-[acyl-carrier protein] reductase I: fabI. Alternatively: Tetradecanoyl-[acp] + NADP+ <=> trans-Tetradec-2-enoyl-[acp] + NADPH + H+ (R04967, EC 1.3.1.10). Catalysed by enoyl-[acyl-carrier protein] reductase I: fabI.
25. Tetradecanoyl-[acp] + Malonyl-[acyl-carrier protein] => 3-Oxohexadecanoyl-[acp]. Tetradecanoyl-[acp] + Malonyl-[acyl-carrier protein] <=> 3-Oxohexadecanoyl-[acp] + CO2 + Acyl-carrier protein (R04968, EC 2.3.1.179). Catalysed by 3-oxoacyl-[acyl-carrier-protein] synthase II: LAW_00160.
26. 3-Oxohexadecanoyl-[acp] <=> (3R)-3-Hydroxypalmitoyl-[acyl-carrier protein]. (3R)-3-Hydroxypalmitoyl-[acyl-carrier protein] + NADP+ <=> 3-Oxohexadecanoyl-[acp] + NADPH + H+ (R04543, EC 1.1.1.100). Catalysed by 3-oxoacyl-[acyl-carrier protein] reductase: fabG, LAW_00435.
27. (3R)-3-Hydroxypalmitoyl-[acyl-carrier protein] <=> trans-Hexadec-2-enoyl-[acp]. (3R)-3-Hydroxypalmitoyl-[acyl-carrier protein] <=> trans-Hexadec-2-enoyl-[acp] + H2O (R04544, EC 4.2.1.59). Catalysed by 3-hydroxyacyl-[acyl-carrier-protein] dehydratase: fabZ.
28. trans-Hexadec-2-enoyl-[acp] <=> Hexadecanoyl-[acp]. Hexadecanoyl-[acp] + NAD+ <=> trans-Hexadec-2-enoyl-[acp] + NADH + H+ (R04969, EC 1.3.1.9). Catalysed by enoyl-[acyl-carrier protein] reductase I: fabI. Alternatively: Hexadecanoyl-[acp] + NADP+ <=> trans-Hexadec-2-enoyl-[acp] + NADPH + H+ (R04970, EC 1.3.1.10). Catalysed by enoyl-[acyl-carrier protein] reductase I: fabI.

Fatty acid biosynthesis, initiation (module M00082, partly present):
1. Acetyl-CoA <=> Malonyl-CoA. ATP + Acetyl-CoA + HCO3- <=> ADP + Orthophosphate + Malonyl-CoA (R00742, EC 6.4.1.2). Catalysed by acetyl-CoA carboxylase carboxyl transferase subunit alpha: LAW_00503.
2. Malonyl-CoA => Malonyl-[acyl-carrier protein]. Malonyl-CoA + Acyl-carrier protein <=> CoA + Malonyl-[acyl-carrier protein] (R01626, EC 2.3.1.39). Catalysed by [acyl-carrier-protein] S-malonyltransferase: LAW_00232.
3. From the substrate of step 1: Acetyl-CoA => Acetyl-[acyl-carrier protein]. Reaction R01624. No gene is listed for this step.
4. Acetyl-[acyl-carrier protein] + Malonyl-[acyl-carrier protein] => Acetoacetyl-[acp]. Reaction R04355 (LAW_00160), as in step 1 of module M00083.
* Alternative to steps 3-4: Acetyl-CoA + Malonyl-[acyl-carrier protein] => Acetoacetyl-[acp]. Acetyl-CoA + Malonyl-[acyl-carrier protein] <=> Acetoacetyl-[acp] + CoA + CO2 (R10707, EC 2.3.1.180). Catalysed by 3-oxoacyl-[acyl-carrier-protein] synthase III: fabH (LAW_00163).

Further reactions:
* Acyl-[acyl-carrier protein] + Malonyl-[acyl-carrier protein] => 3-Oxoacyl-[acyl-carrier protein]. Acyl-[acyl-carrier protein] + Malonyl-[acyl-carrier protein] <=> 3-Oxoacyl-[acyl-carrier protein] + CO2 + Acyl-carrier protein (R02768, EC 2.3.1.179). Catalysed by 3-oxoacyl-[acyl-carrier-protein] synthase II: LAW_00160.
* 3-Oxoacyl-[acyl-carrier protein] <=> (3R)-3-Hydroxyacyl-[acyl-carrier protein]. (3R)-3-Hydroxyacyl-[acyl-carrier protein] + NADP+ <=> 3-Oxoacyl-[acyl-carrier protein] + NADPH + H+ (R02767, EC 1.1.1.100). Catalysed by 3-oxoacyl-[acyl-carrier protein] reductase: fabG, LAW_00435.
* (3R)-3-Hydroxyacyl-[acyl-carrier protein] <=> trans-2,3-Dehydroacyl-[acyl-carrier protein]. (3R)-3-Hydroxyacyl-[acyl-carrier protein] <=> trans-2,3-Dehydroacyl-[acyl-carrier protein] + H2O (R10208, EC 4.2.1.59). Catalysed by 3-hydroxyacyl-[acyl-carrier-protein] dehydratase: fabZ.
* trans-2,3-Dehydroacyl-[acyl-carrier protein] <=> Acyl-[acyl-carrier protein]. Acyl-[acyl-carrier protein] + NAD+ <=> trans-2,3-Dehydroacyl-[acyl-carrier protein] + NADH + H+ (R01403, EC 1.3.1.9). Catalysed by enoyl-[acyl-carrier protein] reductase I: fabI.
* trans-2,3-Dehydroacyl-[acyl-carrier protein] <=> Acyl-[acyl-carrier protein]. Acyl-[acyl-carrier protein] + NADP+ <=> trans-2,3-Dehydroacyl-[acyl-carrier protein] + NADPH + H+ (R01404, EC 1.3.1.10). Catalysed by enoyl-[acyl-carrier protein] reductase I: fabI.
* Hexadecanoyl-[acp] + Malonyl-[acyl-carrier protein] => 3-Oxostearoyl-[acp]. Hexadecanoyl-[acp] + Malonyl-[acyl-carrier protein] <=> 3-Oxostearoyl-[acp] + Acyl-carrier protein + CO2 (R07762, EC 2.3.1.179). Catalysed by 3-oxoacyl-[acyl-carrier-protein] synthase II: LAW_00160.
* 3-Oxostearoyl-[acp] <=> (3R)-3-Hydroxyoctadecanoyl-[acyl-carrier protein]. 3-Oxostearoyl-[acp] + NADPH + H+ <=> (3R)-3-Hydroxyoctadecanoyl-[acyl-carrier protein] + NADP+ (R07763, EC 1.1.1.100). Catalysed by 3-oxoacyl-[acyl-carrier protein] reductase: fabG, LAW_00435.
* (3R)-3-Hydroxyoctadecanoyl-[acyl-carrier protein] <=> (2E)-Octadecenoyl-[acp]. (3R)-3-Hydroxyoctadecanoyl-[acyl-carrier protein] <=> (2E)-Octadecenoyl-[acp] + H2O (R07764, EC 2.3.1.-, 4.2.1.-). Catalysed by 3-hydroxyacyl-[acyl-carrier-protein] dehydratase: fabZ.
* (2E)-Octadecenoyl-[acp] <=> Octadecanoyl-[acyl-carrier protein]. (2E)-Octadecenoyl-[acp] + NADH + H+ <=> Octadecanoyl-[acyl-carrier protein] + NAD+ (R07765, EC 1.3.1.9). Catalysed by enoyl-[acyl-carrier protein] reductase I: fabI.

Other genes on the map:
* LAW_00161: acyl carrier protein [K02078]

Modules complete in this genome:
* Fatty acid biosynthesis, elongation (M00083)
